Organism: Marinobacter litoralis. Proteins placed by automatic annotation (unreviewed entries).

Sub-pathway: XMP from IMP
Step 1 of 1: IMP dehydrogenase (EC 1.1.1.205). Genes: guaB (DOQ08_00753, A0A3M2RLH0)
  IMP + NAD(+) + H2O = XMP + NADH + H(+) [RHEA:11708]

Pathway: XMP biosynthesis via de novo pathway (purine metabolism) in Marinobacter litoralis.
